EMBL GEMs Rhodopirellula baltica SH 1: Alanine and Aspartate Metabolism
Organism: Rhodopirellula baltica SH 1
6 reactions and 9 genes.
The model file names no subsystems; reactions are grouped by the subsystem or pathway that their identifiers have in BiGG, VMH, KEGG or MetaCyc, so a group may be only a fragment of its pathway.

1. L-alanine transaminase, EC 2.6.1.2
   2-Oxoglutarate + L-Alanine <=> L-Glutamate + Pyruvate  (cytosol)
   Genes: NP_868044.1 or NP_868245.1

2. Aspartate transaminase, EC 2.6.1.1
   2-Oxoglutarate + L-Aspartate <=> L-Glutamate + Oxaloacetate  (cytosol)
   Genes: NP_867479.1 or NP_870752.1

3. D-Amino acid dehydrogenase, EC 1.4.99.1
   D-Alanine + Flavin adenine dinucleotide oxidized + H2O => Flavin adenine dinucleotide reduced + Ammonium + Pyruvate  (cytosol)
   Genes: NP_866608.1

4. L-asparaginase, EC 3.5.1.38
   L-Asparagine + H2O => L-Aspartate + Ammonium  (cytosol)
   Genes: NP_868129.1

5. Asparagine synthase (glutamine-hydrolysing), EC 6.3.5.4
   L-Aspartate + ATP + L-Glutamine + H2O => AMP + L-Asparagine + L-Glutamate + H+ + Diphosphate  (cytosol)
   Genes: NP_866180.1 or NP_870970.1

6. L-aspartate oxidase, EC 1.4.3.2
   L-Aspartate + H2O + O2 => Hydrogen peroxide + Ammonium + Oxaloacetate  (cytosol)
   Genes: NP_865743.1